Mismatch repair - Methylobacterium radiotolerans
KEGG pathway mrd03430
Organism: Methylobacterium radiotolerans (Prokaryotes > Bacteria > Alphaproteobacteria > Methylobacterium)
The steps and any description are KEGG's general ones. This genome's genes are matched to them by orthology.
Class: Genetic Information Processing > Replication and repair

DNA mismatch repair (MMR) is a highly conserved biological pathway that plays a key role in maintaining genomic stability. MMR corrects DNA mismatches generated during DNA replication, thereby preventing mutations from becoming permanent in dividing cells. MMR also suppresses homologous recombination and was recently shown to play a role in DNA damage signaling. Defects in MMR are associated with genome-wide instability, predisposition to certain types of cancer including HNPCC, resistance to certain chemotherapeutic agents, and abnormalities in meiosis and sterility in mammalian systems. The Escherichia coli MMR pathway has been extensively studied and is well characterized. In E. coli, the mismatch-activated MutS-MutL-ATP complex licenses MutH to incise the nearest unmethylated GATC sequence. UvrD and an exonuclease generate a gap. This gap is filled by pol III and DNA ligase. The GATC sites are then methylated by Dam. Several human MMR proteins have been identified based on their homology to E. coli MMR proteins. These include human homologs of MutS and MutL. Although E. coli MutS and MutL proteins are homodimers, human MutS and MutL homologs are heterodimers. The role of hemimethylated dGATC sites as a signal for strand discrimination is not conserved from E. coli to human. Human MMR is presumed to be nick-directed in vivo, and is thought to discriminate daughter and template strands using a strand-specific nick.

Genes
Mrad2831_0621: DNA mismatch repair protein MutS [K03555]
Mrad2831_0061: DNA mismatch repair protein MutL [K03572]
Mrad2831_4951: UvrD/REP helicase [K03657; EC 5.6.2.4]
Mrad2831_0667: exodeoxyribonuclease VII, large subunit [K03601; EC 3.1.11.6]
Mrad2831_3991: exodeoxyribonuclease VII, small subunit [K03602; EC 3.1.11.6]
Mrad2831_2797: single-stranded-DNA-specific exonuclease RecJ [K07462; EC 3.1.-.-]
Mrad2831_3737: single-strand binding protein [K03111]
Mrad2831_6345: single-strand binding protein/Primosomal replication protein n [K03111]
Mrad2831_2034: DNA polymerase III, alpha subunit [K02337; EC 2.7.7.7]
Mrad2831_2239: DNA polymerase III, beta subunit [K02338; EC 2.7.7.7]
Mrad2831_3142: DNA polymerase III, subunits gamma and tau [K02343; EC 2.7.7.7]
Mrad2831_4096: DNA polymerase III, delta subunit [K02340; EC 2.7.7.7]
Mrad2831_1509: DNA-directed DNA polymerase [K02341; EC 2.7.7.7]
Mrad2831_0010: Exonuclease RNase T and DNA polymerase III [K02342; EC 2.7.7.7]
Mrad2831_4282: DNA polymerase III, epsilon subunit [K02342; EC 2.7.7.7]
Mrad2831_6467: Exonuclease RNase T and DNA polymerase III [K02342; EC 2.7.7.7]
Mrad2831_3108: DNA polymerase III chi subunit HolC [K02339; EC 2.7.7.7]
Mrad2831_0011: DNA ligase, NAD-dependent [K01972; EC 6.5.1.2]
